# Coenzyme metabolism > tetrapyrrol biosynthesis > uroporphyrinogen III formation > porphobilinogen deaminase

Organism: Setaria viridis
Source: MapMan bin assignment (PLAZA 5.0)

Genes assigned to this bin (1):
- LOC117848872 (porphobilinogen deaminase, chloroplastic)

Identifier: 7.12.2.2
Parent bin: Coenzyme metabolism > tetrapyrrol biosynthesis > uroporphyrinogen III formation
